ammonia assimilation cycle I

Organism: Sphagnum fallax
Source: SfallaxCyc enzyme list, placed on PMN pathways by enzyme name (computationally predicted pathway/genome database)

Identifier: PWY-6963
Synonyms: GS/GOGAT pathway
Pathway class: Ammonia Assimilation
Part of: superpathway of ammonia assimilation (plants)
Sub-pathways: L-glutamine biosynthesis I; L-glutamate biosynthesis IV
Evidence in the reference record: computational

Summary (from the reference record of this pathway):
The primary nitrogen assimilation routes in photosynthetic eukaryotes and prokaryotes are nitrogen fixation, nitrate assimilation, and ammonia assimilation. Ammonia is liberated by photorespiration, protein and amino acid metabolism, and the breakdown of nitrogen transport compounds. The rate of ammonia generation during photorespiration is about 10 times the rate of nitrate assimilation. The ammonia released from photorespiration is immediately re-assimilated via the ammonia assimilation cycle. The net result of this cycle is the conversion of one molecule of ammonia to one molecule of glutamate at the expense of one ATP molecule. The pathway includes two steps catalyzed by glutamine synthetase (GS) and glutamate synthase (also known as glutamine oxoglutarate aminotansferase or GOGAT), and thus is often referred to as the GS/GOGAT pathway. Two types of GOGAT are known in photosynthetic organisms - NADH-dependent, and ferredoxin-dependent. NADH-GOGAT is found in the nucleus of vascular plants, fungi, and diatoms. The ferredoxin-dependent enzyme is only found in Cyanobacteria and photosynthetic eukaryotes (see ammonia assimilation cycle II). An NADPH-dependent version of GOGAT is found in non-photosynthetic bacteria and archaea (see ammonia assimilation cycle III).

Reactions in order:
[L-glutamine biosynthesis I]
1. ammonium + L-glutamate + ATP => H+ + L-glutamine + ADP + phosphate (EC 6.3.1.2; GLUTAMINESYN-RXN)
   enzyme: glutamine synthetase, encoded by Sphfalx12G099500, Sphfalx13G037900, Sphfalx13G038000, Sphfalx14G009000, Sphfalx14G009100, Sphfalx07G023000, Sphfalx07G060700, Sphfalx15G076300, Sphfalx09G064500, Sphfalx03G126500, Sphfalx11G014800, Sphfalx11G051300, Sphfalx05G065600
[L-glutamate biosynthesis IV]
2. L-glutamine + 2-oxoglutarate + NADH + H+ => 2 L-glutamate + NAD+ (EC 1.4.1.14; GLUTAMATE-SYNTHASE-NADH-RXN)
   enzyme: glutamate synthase, encoded by Sphfalx11G060800

Genes (14): Sphfalx12G099500, Sphfalx13G037900, Sphfalx13G038000, Sphfalx14G009000, Sphfalx14G009100, Sphfalx07G023000, Sphfalx07G060700, Sphfalx15G076300, Sphfalx09G064500, Sphfalx03G126500, Sphfalx11G014800, Sphfalx11G051300, Sphfalx05G065600, Sphfalx11G060800
